Organism: Parabacteroides sp. 20_3
Category: Metabolite Pathway / Metabolic
Propagated by homology from SMP0002069

Summary
The degradation of propanoyl-CoA starts with propanoyl-CoA undergoing a decarboxylase reaction by reacting with hydrogen carbonate and ATP resulting in the release of a phosphate, an ADP, a hydrogen ion and an S-methylmalonyl-CoA. This compound in turn reacts through an epimerase reaction resulting in the release of a R-methylmalonyl-CoA. This compound in turn can undergo a reversible reaction through a methylmalonyl-CoA mutase resulting in the release of a succinyl-CoA. This compound can be converted back to R-methylmalonyl-CoA through a methylmalonyl-CoA mutase. Methylmalonyl-CoA can then be converted into propanoyl-CoA through a methylmalonyl CoA decarboxylase . This compound in turn reacts with a succinate through a propionyl-CoA succinate CoA transferase resulting in the release of a propanoate and a succinyl-CoA.

Reactions among these elements
1. Succinyl-CoA <=> R-Methylmalonyl-CoA; catalyst: methylmalonyl-CoA mutase

Proteins
Methylmalonyl-CoA mutase

Genes in the diagram
mutA, menB, DXC95_04285

Compounds and other labels in the diagram
Acetyl-CoA; Adenosine diphosphate; Adenosine triphosphate; Adenosylcobalamin; Carbon dioxide; Hydrogen carbonate; Hydrogen Ion; Phosphate; Propionic acid; Propionyl-CoA; Protein; R-Methylmalonyl-CoA; S-Methylmalonyl-CoA; Succinic acid; Succinyl-CoA

Pathway: Propanoyl-CoA Degradation (SMP0478442)